Organism: Candidatus Blochmannia pennsylvanicus BPEN, genome GCF_000011745.1 (Gammaproteobacteria); 3 of 12 orthologous groups of one pathway present.

- RlmE, 23S rRNA U2552 (ribose-2'-O)-methylase RlmE/FtsJ (COG0293; EC 2.1.1.166): BPEN_RS00485 (WP_011282649.1, 208 aa)
- RlmN, 23S rRNA A2503 and tRNA A37 adenine C2-methylase RlmN (COG0820; EC 2.1.1.192): BPEN_RS02725 (WP_011283073.1, 373 aa)
- RluA, 23S rRNA- or tRNA-specific pseudouridine synthase RluA (COG0564; EC 5.4.99.28;EC 5.4.99.29): BPEN_RS00920 (WP_083754335.1, 325 aa), BPEN_RS02070 (WP_011282954.1, 338 aa)
Not found in this genome: RlmF (COG3129), RlmH (COG1576), RlmJ (COG2961), RlmK (COG1092), RlmL (COG0116), RlmM (COG2933), RlhA (COG0826), MrnC (COG1939), YhaM (COG3481)

Pathway or system: 23S rRNA modification.
